Propanoyl-CoA degradation in Brucella tritici

Class: Metabolic intermediate metabolism. Proteins placed by automatic annotation (unreviewed entries).

Sub-pathway: succinyl-CoA from propanoyl-CoA
Step 1 of 3: propionyl-CoA carboxylase (EC 6.4.1.3). Genes: F9K91_17920 (A0A833CJJ6)
  propanoyl-CoA + hydrogencarbonate + ATP = (S)-methylmalonyl-CoA + ADP + phosphate + H(+) [RHEA:23720]
